Organism: Thermanaerosceptrum fracticalcis. Proteins placed by automatic annotation (unreviewed entries).

Member: beta-ketoacyl-[acyl-carrier-protein] synthase III (EC 2.3.1.180); branched-chain beta-ketoacyl-[acyl-carrier-protein] synthase (EC 2.3.1.300). Genes: fabH (BR63_06265, A0A7G6E1J6)
  malonyl-[ACP] + acetyl-CoA + H(+) = 3-oxobutanoyl-[ACP] + CO2 + CoA [RHEA:12080]
  2-methylpropanoyl-CoA + malonyl-[ACP] + H(+) = 4-methyl-3-oxopentanoyl-[ACP] + CO2 + CoA [RHEA:42268]
  3-methylbutanoyl-CoA + malonyl-[ACP] + H(+) = 5-methyl-3-oxohexanoyl-[ACP] + CO2 + CoA [RHEA:42272]
  (2S)-2-methylbutanoyl-CoA + malonyl-[ACP] + H(+) = (4S)-4-methyl-3-oxohexanoyl-[ACP] + CO2 + CoA [RHEA:42276]
Member: 3-oxoacyl-[acyl-carrier-protein] reductase (EC 1.1.1.100). Genes: fabG (BR63_06250, A0A7G6E1J3)
  a (3R)-hydroxyacyl-[ACP] + NADP(+) = a 3-oxoacyl-[ACP] + NADPH + H(+) [RHEA:17397]
Member: beta-ketoacyl-[acyl-carrier-protein] synthase I (EC 2.3.1.41); beta-ketoacyl-[acyl-carrier-protein] synthase II (EC 2.3.1.179). Genes: fabF (BR63_06235, A0A7G6E1J0)
  a fatty acyl-[ACP] + malonyl-[ACP] + H(+) = a 3-oxoacyl-[ACP] + holo-[ACP] + CO2 [RHEA:22836]
  (9Z)-hexadecenoyl-[ACP] + malonyl-[ACP] + H(+) = 3-oxo-(11Z)-octadecenoyl-[ACP] + holo-[ACP] + CO2 [RHEA:55040]
Other members. Genes: acpP (BR63_06245, A0A7G6E1J2)

Pathway: fatty acid biosynthesis (lipid metabolism) in Thermanaerosceptrum fracticalcis.
